A KEGG organism pathway
Organism: Plasmodium malariae (Eukaryotes > Protists > Alveolates > Apicomplexans)
Genes are placed on KEGG's reference pathway by orthology. The organism may not use every step.

Genes:
OXA1 (PMUG01_05017600): mitochondrial inner membrane protein OXA1, putative [K03217]
SRP54 (PMUG01_12066900): signal recognition particle subunit SRP54, putative [K03106; EC 3.6.5.4]
SEC61 (PMUG01_12018800): protein transport protein SEC61 subunit alpha, putative [K10956]
Sec61-beta (PMUG01_05024300): protein transport protein SEC61 subunit beta, putative [K09481]
Sec61-gamma (PMUG01_04022300): secretory complex protein 61 gamma subunit, putative [K07342]
SEC62 (PMUG01_12078900): translocation protein sec62, putative [K12275]
SEC63 (PMUG01_14035500): translocation protein SEC63, putative [K09540]
PMUG01_07029400: heat shock protein 70, putative [K09490; EC 5.6.1.10]
SRP9 (PMUG01_02023600): signal recognition particle subunit SRP9, putative [K03109]
SRP14 (PMUG01_13013500): signal recognition particle subunit SRP14, putative [K03104]
SRP19 (PMUG01_14051100): signal recognition particle subunit SRP19, putative [K03105]
SRPR-alpha (PMUG01_11019600): signal recognition particle receptor alpha subunit, putative [K13431]
SRPR-beta (PMUG01_14080000): signal recognition particle receptor, beta subunit, putative [K12272]
PMUG01_05028700: arsenical pump-driving ATPase, putative [K01551; EC 7.3.2.7, 7.3.-.-]
PMUG01_12078400: conserved protein, unknown function [K23387]
PMUG01_13026700: microsomal signal peptidase 12 kDa subunit, putative [K12946; EC 3.4.-.-]
SPC3 (PMUG01_07015900): signal peptidase complex subunit 3, putative [K12948; EC 3.4.-.-]
SP21 (PMUG01_12033300): signal peptidase 21 kDa subunit, putative [K13280; EC 3.4.21.89]

Name of this pathway: Protein export - Plasmodium malariae
KEGG pathway pmal03060
Class: Genetic Information Processing > Folding, sorting and degradation

The protein export is the active transport of proteins from the cytoplasm to the exterior of the cell, or to the periplasmic compartment in Gram-negative bacteria. The sec dependent pathway is the general protein export system that transports newly synthesized proteins into or across the cell membrane. The translocation channel is formed from a conserved trimeric membrane protein complex, called the Sec61/SecY complex. The twin-arginine translocation (Tat) pathway is another protein transport system that transports folded proteins in bacteria, archaea, and chloroplasts. Many Tat systems comprise three functionally different membrane proteins, TatA, TatB, and TatC, but TatA and TatE seem to have overlapping functions, with TatA having by far the more important role.
